Organism: Carnobacterium iners. Proteins placed by automatic annotation (unreviewed entries).

Other members. Genes: SAMN04488700_1245 (A0A1X7N462)

Pathway: sucrose metabolism (glycan biosynthesis) in Carnobacterium iners.
